# Amino sugar and nucleotide sugar metabolism - Saccharopolyspora sp. ASAGF58
KEGG pathway sacg00520
Organism: Saccharopolyspora sp. ASAGF58 (Prokaryotes > Bacteria > Actinomycetota > Saccharopolyspora)
Projected from a reference pathway through KEGG orthologs, so not all of it need apply to this organism.
Class: Metabolism > Glycan biosynthesis and metabolism

[UDP-MurNAc biosynthesis, Fru-6P => UDP-MurNAc (module M00995, complete in this genome)]
1) D-Fructose 6-phosphate => D-Glucosamine 6-phosphate. L-Glutamine + D-Fructose 6-phosphate <=> L-Glutamate + D-Glucosamine 6-phosphate (R00768, EC 2.6.1.16). Catalysed by glutamine---fructose-6-phosphate transaminase (isomerizing): glmS (FDZ84_08670), FDZ84_14265.
2) D-Glucosamine 6-phosphate <=> alpha-D-Glucosamine 1-phosphate. alpha-D-Glucosamine 1-phosphate <=> D-Glucosamine 6-phosphate (R02060, EC 5.4.2.10). Catalysed by phosphoglucosamine mutase: FDZ84_08705.
3) alpha-D-Glucosamine 1-phosphate => N-Acetyl-alpha-D-glucosamine 1-phosphate. Acetyl-CoA + alpha-D-Glucosamine 1-phosphate <=> CoA + N-Acetyl-alpha-D-glucosamine 1-phosphate (R05332, EC 2.3.1.157). Catalysed by bifunctional UDP-N-acetylglucosamine pyrophosphorylase / glucosamine-1-phosphate N-acetyltransferase: glmU (FDZ84_15700).
4) N-Acetyl-alpha-D-glucosamine 1-phosphate => UDP-N-acetyl-alpha-D-glucosamine. UTP + N-Acetyl-alpha-D-glucosamine 1-phosphate <=> Diphosphate + UDP-N-acetyl-alpha-D-glucosamine (R00416, EC 2.7.7.23). Catalysed by bifunctional UDP-N-acetylglucosamine pyrophosphorylase / glucosamine-1-phosphate N-acetyltransferase: glmU.
5) UDP-N-acetyl-alpha-D-glucosamine => UDP-N-acetyl-3-(1-carboxyvinyl)-D-glucosamine. Phosphoenolpyruvate + UDP-N-acetyl-alpha-D-glucosamine <=> UDP-N-acetyl-3-(1-carboxyvinyl)-D-glucosamine + Orthophosphate (R00660, EC 2.5.1.7). Catalysed by UDP-N-acetylglucosamine 1-carboxyvinyltransferase: murA (FDZ84_06310).
6) UDP-N-acetyl-3-(1-carboxyvinyl)-D-glucosamine => UDP-N-acetylmuramate. UDP-N-acetylmuramate + NAD+ <=> UDP-N-acetyl-3-(1-carboxyvinyl)-D-glucosamine + NADH + H+ (R03191, EC 1.3.1.98). Catalysed by UDP-N-acetylmuramate dehydrogenase: FDZ84_09690. Alternatively: UDP-N-acetylmuramate + NADP+ <=> UDP-N-acetyl-3-(1-carboxyvinyl)-D-glucosamine + NADPH + H+ (R03192, EC 1.3.1.98). Catalysed by UDP-N-acetylmuramate dehydrogenase: FDZ84_09690.

[GDP-Man biosynthesis, Fru-6P => GDP-Man (module M01000, complete in this genome)]
1) D-Fructose 6-phosphate <=> D-Mannose 6-phosphate. D-Mannose 6-phosphate <=> D-Fructose 6-phosphate (R00772, EC 5.3.1.8). Catalysed by mannose-6-phosphate isomerase: FDZ84_06065, manA (FDZ84_07160).
2) D-Mannose 6-phosphate <=> D-Mannose 1-phosphate (R01818, EC 5.4.2.8). Catalysed by phosphomannomutase: FDZ84_07175, FDZ84_07700.
3) D-Mannose 1-phosphate <=> GDP-mannose. GTP + D-Mannose 1-phosphate <=> Diphosphate + GDP-mannose (R00885, EC 2.7.7.13). Catalysed by mannose-1-phosphate guanylyltransferase: FDZ84_07225.

[UDP-Gal biosynthesis, Gal => UDP-Gal (module M00554, complete in this genome)]
1) alpha-D-Galactose => alpha-D-Galactose 1-phosphate. ATP + alpha-D-Galactose <=> ADP + alpha-D-Galactose 1-phosphate (R01092, EC 2.7.1.6). Catalysed by galactokinase: galK (FDZ84_21235).
2) alpha-D-Galactose 1-phosphate <=> UDP-alpha-D-galactose. UDP-glucose + alpha-D-Galactose 1-phosphate <=> D-Glucose 1-phosphate + UDP-alpha-D-galactose (R00955, EC 2.7.7.12). Catalysed by UDPglucose--hexose-1-phosphate uridylyltransferase: galT (FDZ84_15455).

[UDP-Galf biosynthesis, UDP-Glc => UDP-Galf (module M01004, complete in this genome)]
1) UDP-glucose <=> UDP-alpha-D-galactose (R00291, EC 5.1.3.2). Catalysed by UDP-glucose 4-epimerase: FDZ84_03730, FDZ84_09590, galE (FDZ84_21230), FDZ84_35050.
2) UDP-alpha-D-galactose <=> UDP-alpha-D-galactofuranose (R00505, EC 5.4.99.9). Catalysed by UDP-galactopyranose mutase: glf (FDZ84_12625).

[UDP-Glc biosynthesis, Glc => UDP-Glc (module M00549, partly present)]
1) alpha-D-Glucose => alpha-D-Glucose 6-phosphate. ATP + alpha-D-Glucose <=> ADP + alpha-D-Glucose 6-phosphate (R01786, EC 2.7.1.2). Catalysed by glucokinase: FDZ84_10750, FDZ84_20900. Alternatively: Polyphosphate + alpha-D-Glucose <=> Polyphosphate + alpha-D-Glucose 6-phosphate (R02189, EC 2.7.1.63). Catalysed by polyphosphate glucokinase: FDZ84_21380.
2) alpha-D-Glucose 6-phosphate <=> D-Glucose 1-phosphate. Reaction R00959. No gene is listed for this step.
3) D-Glucose 1-phosphate <=> UDP-glucose. UTP + D-Glucose 1-phosphate <=> Diphosphate + UDP-glucose (R00289, EC 2.7.7.9). Catalysed by UTP--glucose-1-phosphate uridylyltransferase: FDZ84_15505.

[Further reactions]
* 1,6-Anhydro-N-acetyl-beta-muramate => N-Acetylmuramic acid 6-phosphate. ATP + 1,6-Anhydro-N-acetyl-beta-muramate + H2O <=> ADP + N-Acetylmuramic acid 6-phosphate (R12755, EC 2.7.1.170). Catalysed by anhydro-N-acetylmuramic acid kinase: FDZ84_05310.
* UDP-glucose => UDP-glucuronate. UDP-glucose + H2O + 2 NAD+ <=> UDP-glucuronate + 2 NADH + 2 H+ (R00286, EC 1.1.1.22). Catalysed by UDPglucose 6-dehydrogenase: FDZ84_12240.
* UDP-N-acetyl-alpha-D-glucosamine <=> UDP-N-acetyl-D-mannosamine (R00420, EC 5.1.3.14). Catalysed by UDP-N-acetylglucosamine 2-epimerase (non-hydrolysing): FDZ84_33770.
* Chitin => N-Acetyl-D-glucosamine. Chitin + H2O <=> N-Acetyl-D-glucosamine + Chitin (R01206, EC 3.2.1.14). Catalysed by chitinase: FDZ84_07730, FDZ84_22550.
* N-Acetyl-D-glucosamine 6-phosphate => D-Glucosamine 6-phosphate. N-Acetyl-D-glucosamine 6-phosphate + H2O <=> D-Glucosamine 6-phosphate + Acetate (R02059, EC 3.5.1.25). Catalysed by N-acetylglucosamine-6-phosphate deacetylase: nagA (FDZ84_10755).
* N-Acetyl-D-glucosamine => N-Acetyl-D-glucosamine 6-phosphate. Protein N(pi)-phospho-L-histidine + N-Acetyl-D-glucosamine <=> Protein histidine + N-Acetyl-D-glucosamine 6-phosphate (R05199, EC 2.7.1.193). Catalysed by sugar PTS system EIIA component: FDZ84_02820; N-acetylglucosamine PTS system EIICBA or EIICB component: FDZ84_02835.
* Chitin => Chitobiose. Chitin + H2O <=> Chitobiose + Chitin (R02334, EC 3.2.1.14). Catalysed by chitinase: FDZ84_07730, FDZ84_22550.
* Chitobiose => N-Acetyl-D-glucosamine. Chitobiose + H2O <=> 2 N-Acetyl-D-glucosamine (R00022, EC 3.2.1.52). Catalysed by beta-N-acetylhexosaminidase: FDZ84_13600; hexosaminidase: FDZ84_35975.
* N-Acetylmuramic acid 6-phosphate <=> N-Acetyl-D-glucosamine 6-phosphate. (R)-Lactate + N-Acetyl-D-glucosamine 6-phosphate <=> N-Acetylmuramic acid 6-phosphate + H2O (R08555, EC 4.2.1.126). Catalysed by N-acetylmuramic acid 6-phosphate etherase: murQ (FDZ84_13570).
* N-Acetylmuramate => N-Acetylmuramic acid 6-phosphate. N-Acetylmuramate + Protein N(pi)-phospho-L-histidine <=> N-Acetylmuramic acid 6-phosphate + Protein histidine (R08559, EC 2.7.1.192). Catalysed by sugar PTS system EIIA component: FDZ84_02820.
* alpha-D-Glucose 6-phosphate <=> beta-D-Fructose 6-phosphate (R02740, EC 5.3.1.9). Catalysed by glucose-6-phosphate isomerase: FDZ84_02335.
* alpha-D-Glucose 6-phosphate <=> D-Fructose 6-phosphate (R13199, EC 5.3.1.9). Catalysed by glucose-6-phosphate isomerase: FDZ84_02335.
* D-Glucose 1-phosphate => dTDP-glucose. dTTP + D-Glucose 1-phosphate <=> Diphosphate + dTDP-glucose (R02328, EC 2.7.7.24). Catalysed by glucose-1-phosphate thymidylyltransferase: rfbA (FDZ84_09200).
* UDP-glucose => UDP-6-sulfoquinovose. UDP-glucose + Sulfite <=> UDP-6-sulfoquinovose + H2O (R05775, EC 3.13.1.1). Catalysed by UDP-sulfoquinovose synthase: FDZ84_03715.
* UDP-L-arabinose <=> UDP-L-arabinofuranose (R09009, EC 5.4.99.9). Catalysed by UDP-galactopyranose mutase: glf.
* GDP-mannose <=> GDP-L-galactose (R00889, EC 5.1.3.18). Catalysed by GDP-D-mannose 3', 5'-epimerase: FDZ84_37040.
* GDP-mannose <=> GDP-L-gulose (R07672, EC 5.1.3.18). Catalysed by GDP-D-mannose 3', 5'-epimerase: FDZ84_37040.
* D-Fructose => D-Fructose 6-phosphate. ATP + D-Fructose <=> ADP + D-Fructose 6-phosphate (R00760, EC 2.7.1.4). Catalysed by fructokinase: FDZ84_14910.
* D-Glucose => alpha-D-Glucose 6-phosphate. Protein N(pi)-phospho-L-histidine + D-Glucose <=> Protein histidine + alpha-D-Glucose 6-phosphate (R02738, EC 2.7.1.199). Catalysed by sugar PTS system EIIA component: FDZ84_02820.

[Modules complete in this genome]
* UDP-Gal biosynthesis, Gal => UDP-Gal (M00554)
* UDP-GlcNAc biosynthesis, prokaryotes, Fru-6P => UDP-GlcNAc (M00909)
* UDP-MurNAc biosynthesis, Fru-6P => UDP-MurNAc (M00995)
* UDP-Galf biosynthesis, UDP-Glc => UDP-Galf (M01004)
* GDP-Man biosynthesis, Fru-6P => GDP-Man (M01000)
